Cyanoamino acid metabolism - Clostridium septicum
KEGG pathway csep00460
Organism: Clostridium septicum (Prokaryotes > Bacteria > Clostridia > Clostridium)
Genes are placed on KEGG's reference pathway by orthology. The organism may not use every step.
Class: Metabolism > Metabolism of other amino acids

Reactions
- L-Aspartate => L-Asparagine. ATP + L-Aspartate + Ammonia <=> AMP + Diphosphate + L-Asparagine (R00483, EC 6.3.1.1). Catalysed by aspartate--ammonia ligase: CP523_12170.
- L-Asparagine => L-Aspartate. L-Asparagine + H2O <=> L-Aspartate + Ammonia (R00485, EC 3.5.1.1). Catalysed by L-asparaginase: CP523_01000.
- Glycine <=> L-Serine. 5,10-Methylenetetrahydrofolate + Glycine + H2O <=> Tetrahydrofolate + L-Serine (R00945, EC 2.1.2.1). Catalysed by glycine hydroxymethyltransferase: CP523_14295.
